# Aminobenzoate degradation - Niabella ginsenosidivorans
KEGG pathway nia00627
Organism: Niabella ginsenosidivorans (Prokaryotes > Bacteria > Bacteroidota > Niabella)
Genes are placed on KEGG's reference pathway by orthology. The organism may not use every step.
Class: Metabolism > Xenobiotics biodegradation and metabolism

Reactions:
Benzoyl phosphate => Benzoate. Benzoyl phosphate + H2O <=> Benzoate + Orthophosphate (R01421, EC 3.6.1.7). Catalysed by acylphosphatase: A8C56_06765.
Phenol => 4-Hydroxybenzoate. 4-Hydroxybenzoate <=> Phenol + CO2 (R01238, EC 4.1.1.61). Catalysed by flavin prenyltransferase: A8C56_02160, A8C56_18610.
